# Protein translocation > nucleus > nucleocytoplasmic transport > cargo receptor activities > import karyopherin (IMB1)

Organism: Solanum tuberosum
Source: MapMan bin assignment (PLAZA 5.0)

Genes assigned to this bin (3):
- LOC102599745 (importin subunit beta-1)
- LOC102595228 (importin subunit beta-1)
- LOC102584682 (importin subunit beta-1-like)

Identifier: 23.5.1.2.2
Parent bin: Protein translocation > nucleus > nucleocytoplasmic transport > cargo receptor activities
